MapMan bin: Phytohormone action > cytokinin > conjugation and degradation > cytokinin dehydrogenase
Species: Medicago truncatula
Database: MapMan bin assignment (PLAZA 5.0)
Identifier: 11.4.3.2
Parent bin: Phytohormone action > cytokinin > conjugation and degradation

Genes assigned to this bin (10):
Medtr7g090920 Medtr3g036100 Medtr4g126150 Medtr2g039340 Medtr3g112350 Medtr1g015410 Medtr4g126160 Medtr0005s0070 Medtr4g044110 Medtr2g039410
